mmsyn_V5_bmb_sw_exnh3_01 (SystemsBioinformatics/ecmtool): Glycolysis / Gluconeogenesis
Organism: synthetic bacterium JCVI-Syn3A
10 reactions and 10 genes.
The model file names no subsystems; reactions are grouped by the subsystem or pathway that their identifiers have in BiGG, VMH, KEGG or MetaCyc, so a group may be only a fragment of its pathway.

- D-Glucose 6-phosphate => D-Fructose 6-phosphate in the cytosol. Glucose-6-phosphate isomerase (EC 5.3.1.9), encoded by MMSYN1_0445.
- ATP + D-Fructose 6-phosphate => ADP + D-Fructose 1,6-bisphosphate + H+ in the cytosol. Phosphofructokinase (EC 2.7.1.11), encoded by MMSYN1_0220.
- D-Fructose 1,6-bisphosphate => Dihydroxyacetone phosphate + Glyceraldehyde 3-phosphate in the cytosol. Fructose-bisphosphate aldolase (EC 4.1.2.13), encoded by MMSYN1_0131.
- Dihydroxyacetone phosphate => Glyceraldehyde 3-phosphate in the cytosol. Triose-phosphate isomerase (EC 5.3.1.1), encoded by MMSYN1_0727.
- Glyceraldehyde 3-phosphate + NAD+ + Phosphate => 3-Phospho-D-glyceroyl phosphate + H+ + NADH in the cytosol. Glyceraldehyde-3-phosphate dehydrogenase (EC 1.2.1.12, 1.2.1.59), encoded by MMSYN1_0607.
- 3-Phospho-D-glyceroyl phosphate + ADP => 3-Phospho-D-glycerate + ATP in the cytosol. Phosphoglycerate kinase (EC 2.7.2.3), encoded by MMSYN1_0606.
- 3-Phospho-D-glycerate => D-Glycerate 2-phosphate in the cytosol. Phosphoglycerate mutase (EC 5.4.2.1, 5.4.2.11, 5.4.2.12), encoded by MMSYN1_0729.
- D-Glycerate 2-phosphate => H2O + Phosphoenolpyruvate in the cytosol. Enolase (EC 4.2.1.11), encoded by MMSYN1_0213.
- ADP + H+ + Phosphoenolpyruvate => ATP + Pyruvate in the cytosol. Pyruvate kinase (EC 2.7.1.40), encoded by MMSYN1_0221.
- H+ + NADH + Pyruvate => L-Lactate + NAD+ in the cytosol. L-lactate dehydrogenase (EC 1.1.1.27), encoded by MMSYN1_0475.

Genes: MMSYN1_0445, MMSYN1_0220, MMSYN1_0131, MMSYN1_0727, MMSYN1_0607, MMSYN1_0606, MMSYN1_0729, MMSYN1_0213, MMSYN1_0221, MMSYN1_0475